# Photosynthesis > photophosphorylation > photosystem II > repair and reassembly cycle > assembly factor (CYP38)

Organism: Spirodela polyrhiza
Source: MapMan bin assignment (PLAZA 5.0)

Genes assigned to this bin (1):
- Spipo19G0019100

Identifier: 1.1.1.4.8
Parent bin: Photosynthesis > photophosphorylation > photosystem II > repair and reassembly cycle
